L-tryptophan biosynthesis in Edaphosphingomonas haloaromaticamans

Class: Amino-acid biosynthesis. Proteins placed by automatic annotation (unreviewed entries).

Sub-pathway: L-tryptophan from chorismate
Step 1 of 5: anthranilate synthase (EC 4.1.3.27). Genes: trpE (BHE75_02749, A0A1S1HF40)
  chorismate + L-glutamine = anthranilate + pyruvate + L-glutamate + H(+) [RHEA:21732]
Step 2 of 5: anthranilate phosphoribosyltransferase (EC 2.4.2.18). Genes: trpD (BHE75_02752, A0A1S1HJR0)
  N-(5-phospho-beta-D-ribosyl)anthranilate + diphosphate = 5-phospho-alpha-D-ribose 1-diphosphate + anthranilate [RHEA:11768]
Step 3 of 5: phosphoribosylanthranilate isomerase (EC 5.3.1.24). Genes: trpF (BHE75_02502, A0A1S1HE54)
  N-(5-phospho-beta-D-ribosyl)anthranilate = 1-(2-carboxyphenylamino)-1-deoxy-D-ribulose 5-phosphate [RHEA:21540]
Step 4 of 5: indole-3-glycerol-phosphate synthase (EC 4.1.1.48). Genes: trpC (BHE75_02753, A0A1S1HGZ0)
  1-(2-carboxyphenylamino)-1-deoxy-D-ribulose 5-phosphate + H(+) = (1S,2R)-1-C-(indol-3-yl)glycerol 3-phosphate + CO2 + H2O [RHEA:23476]
Step 5 of 5: tryptophan synthase (EC 4.2.1.20). Genes: trpB (BHE75_02503, A0A1S1HE75), trpA (BHE75_02504, A0A1S1HGB8)
  (1S,2R)-1-C-(indol-3-yl)glycerol 3-phosphate + L-serine = D-glyceraldehyde 3-phosphate + L-tryptophan + H2O [RHEA:10532]
